Citric Acid Cycle in Derxia lacustris HL 12
Subsystem of EMBL GEMs Derxia lacustris HL 12, a genome-scale metabolic model of Derxia lacustris HL 12. It holds 12 reactions and 18 genes.
The model file names no subsystems; reactions are grouped by the subsystem or pathway that their identifiers have in BiGG, VMH, KEGG or MetaCyc, so a group may be only a fragment of its pathway.

reaction | equation | compartment | EC | gene rule | PMID
AKGDb: Oxoglutarate dehydrogenase (dihydrolipoamide S-succinyltransferase) | CoA + S Succinyldihydrolipoamide -> Succinyl-CoA + Dihydrolipoamide | cytosol | 2.3.1.61 | WP_085316880.1 | -
SUCOAS: Succinyl-CoA synthetase (ADP-forming) | ATP + CoA + Succinate <-> ADP + Phosphate + Succinyl-CoA | cytosol | 6.2.1.5 | WP_085314443.1 and WP_085314444.1 | -
FRD3: Fumarate reductase | 2-Demethylmenaquinol 8 + Fumarate -> 2-Demethylmenaquinone 8 + Succinate | cytosol | 1.3.99.1 | - | -
FUM: Fumarase | Fumarate + H2O <-> L-Malate | cytosol | 4.2.1.2 | WP_085314900.1 or WP_085316780.1 | -
MDH: Malate dehydrogenase | L-Malate + NAD+ <-> H+ + NADH + Oxaloacetate | cytosol | 1.1.1.37 | WP_085315368.1 or WP_085316887.1 | -
CS: Citrate synthase | Acetyl-CoA + H2O + Oxaloacetate -> Citrate + CoA + H+ | cytosol | 2.3.3.3 | WP_085316881.1 | -
ACONT: Aconitase | Citrate <-> Isocitrate | cytosol | 4.2.1.3 | WP_085316892.1 or WP_085316902.1 | -
ACONTb: Aconitase (half-reaction B, Isocitrate hydro-lyase) | Cis-Aconitate + H2O <-> Isocitrate | cytosol | 4.2.1.3 | WP_085316892.1 or WP_085316902.1 | -
ICDHyr: Isocitrate dehydrogenase (NADP) | Isocitrate + NADP+ <-> 2-Oxoglutarate + CO2 + NADPH | cytosol | 1.1.1.42 | WP_085314501.1 | -
AKGDH: 2-Oxogluterate dehydrogenase | 2-Oxoglutarate + CoA + NAD+ -> CO2 + NADH + Succinyl-CoA | cytosol | 2.3.1.61 | (WP_085316260.1 and WP_085316880.1 and WP_085316905.1) or (WP_085316879.1 and WP_085316880.1 and WP_085316905.1) | -
ACONTa: Aconitase (half-reaction A, Citrate hydro-lyase) | Citrate <-> Cis-Aconitate + H2O | cytosol | 4.2.1.3 | WP_085316892.1 or WP_085316902.1 | -
SUCD1: Succinate dehydrogenase | FADH2 + Fumarate -> FAD + Succinate | cytosol | 1.3.5.1 | WP_085316882.1 and WP_085316883.1 and WP_085316884.1 and WP_085316885.1 | -

Genes: WP_085316892.1, WP_085316902.1, WP_085316880.1, WP_085316260.1, WP_085316905.1, WP_085316879.1, WP_085316881.1, WP_085314900.1, WP_085316780.1, WP_085314501.1, WP_085315368.1, WP_085316887.1, WP_085316882.1, WP_085316883.1, WP_085316884.1, WP_085316885.1, WP_085314443.1, WP_085314444.1